Gluconeogenesis in Monochamus alternatus

Class: Carbohydrate biosynthesis. Proteins placed by automatic annotation (unreviewed entries).

Member: fructose-bisphosphatase (EC 3.1.3.11). Genes: FBPase (A0A6H1XQV7)
  beta-D-fructose 1,6-bisphosphate + H2O = beta-D-fructose 6-phosphate + phosphate [RHEA:11064]
Member: triose-phosphate isomerase (EC 5.3.1.1). Genes: A0A1I9VT67
  D-glyceraldehyde 3-phosphate = dihydroxyacetone phosphate [RHEA:18585]
